# Terpenoid backbone biosynthesis - Variovorax paradoxus B4
KEGG pathway vpd00900
Organism: Variovorax paradoxus B4 (Prokaryotes > Bacteria > Betaproteobacteria > Variovorax)
Genes are placed on KEGG's reference pathway by orthology. The organism may not use every step.
Class: Metabolism > Metabolism of terpenoids and polyketides

C5 isoprenoid biosynthesis, non-mevalonate pathway (module M00096, partly present)
Step 1: D-Glyceraldehyde 3-phosphate + Pyruvate <=> 1-Deoxy-D-xylulose 5-phosphate. Pyruvate + D-Glyceraldehyde 3-phosphate <=> 1-Deoxy-D-xylulose 5-phosphate + CO2 (R05636, EC 2.2.1.7). Catalysed by 1-deoxy-D-xylulose-5-phosphate synthase: dxs (VAPA_1c16660).
Step 2: 1-Deoxy-D-xylulose 5-phosphate => 2-C-Methyl-D-erythritol 4-phosphate. 2-C-Methyl-D-erythritol 4-phosphate + NADP+ <=> 1-Deoxy-D-xylulose 5-phosphate + NADPH + H+ (R05688, EC 1.1.1.267). Catalysed by 1-deoxy-D-xylulose-5-phosphate reductoisomerase: dxr (VAPA_1c29470).
Step 3: 2-C-Methyl-D-erythritol 4-phosphate => 4-(Cytidine 5'-diphospho)-2-C-methyl-D-erythritol. 2-C-Methyl-D-erythritol 4-phosphate + CTP <=> 4-(Cytidine 5'-diphospho)-2-C-methyl-D-erythritol + Diphosphate (R05633, EC 2.7.7.60). Catalysed by 2-C-methyl-D-erythritol 4-phosphate cytidylyltransferase: ispD (VAPA_1c29750).
Step 4: 4-(Cytidine 5'-diphospho)-2-C-methyl-D-erythritol => 2-Phospho-4-(cytidine 5'-diphospho)-2-C-methyl-D-erythritol. 4-(Cytidine 5'-diphospho)-2-C-methyl-D-erythritol + ATP <=> 2-Phospho-4-(cytidine 5'-diphospho)-2-C-methyl-D-erythritol + ADP (R05634, EC 2.7.1.148). Catalysed by 4-diphosphocytidyl-2-C-methyl-D-erythritol kinase: ispE (VAPA_1c45130).
Step 5: 2-Phospho-4-(cytidine 5'-diphospho)-2-C-methyl-D-erythritol => 2-C-Methyl-D-erythritol 2,4-cyclodiphosphate. 2-Phospho-4-(cytidine 5'-diphospho)-2-C-methyl-D-erythritol <=> 2-C-Methyl-D-erythritol 2,4-cyclodiphosphate + CMP (R05637, EC 4.6.1.12). Catalysed by 2-C-methyl-D-erythritol 2,4-cyclodiphosphate synthase: ispF (VAPA_1c29740).
Step 6: 2-C-Methyl-D-erythritol 2,4-cyclodiphosphate => 1-Hydroxy-2-methyl-2-butenyl 4-diphosphate. 2-C-Methyl-D-erythritol 2,4-cyclodiphosphate + 2 Reduced ferredoxin <=> 1-Hydroxy-2-methyl-2-butenyl 4-diphosphate + H2O + 2 Oxidized ferredoxin (R08689, EC 1.17.7.1). Catalysed by (E)-4-hydroxy-3-methylbut-2-enyl-diphosphate synthase: ispG (VAPA_1c23670). Alternatively: 1-Hydroxy-2-methyl-2-butenyl 4-diphosphate + H2O + Oxidized flavodoxin <=> 2-C-Methyl-D-erythritol 2,4-cyclodiphosphate + Reduced flavodoxin (R10859, EC 1.17.7.3). Catalysed by (E)-4-hydroxy-3-methylbut-2-enyl-diphosphate synthase: ispG.
Step 7: 1-Hydroxy-2-methyl-2-butenyl 4-diphosphate => Isopentenyl diphosphate. 1-Hydroxy-2-methyl-2-butenyl 4-diphosphate + 2 Reduced ferredoxin + 2 H+ <=> Isopentenyl diphosphate + 2 Oxidized ferredoxin + H2O (R05884, EC 1.17.7.4). Catalysed by 4-hydroxy-3-methylbut-2-en-1-yl diphosphate reductase: ispH (VAPA_1c41790).
Step 8: Isopentenyl diphosphate <=> Dimethylallyl diphosphate. Reaction R01123. No gene is listed for this step.

C10-C20 isoprenoid biosynthesis, bacteria (module M00364, partly present)
Step 1: Dimethylallyl diphosphate + Isopentenyl diphosphate => Geranyl diphosphate. Dimethylallyl diphosphate + Isopentenyl diphosphate <=> Diphosphate + Geranyl diphosphate (R01658, EC 2.5.1.1). Catalysed by farnesyl diphosphate synthase: VAPA_1c16650.
Step 2: Geranyl diphosphate + Isopentenyl diphosphate => trans,trans-Farnesyl diphosphate. Geranyl diphosphate + Isopentenyl diphosphate <=> Diphosphate + trans,trans-Farnesyl diphosphate (R02003, EC 2.5.1.10). Catalysed by farnesyl diphosphate synthase: VAPA_1c16650.
Step 3: trans,trans-Farnesyl diphosphate + Isopentenyl diphosphate => Geranylgeranyl diphosphate. Reaction R02061. No gene is listed for this step.

Further reactions
* Acetyl-CoA <=> Acetoacetyl-CoA. 2 Acetyl-CoA <=> CoA + Acetoacetyl-CoA (R00238, EC 2.3.1.16, 2.3.1.9). Catalysed by acetyl-CoA C-acetyltransferase: VAPA_1c19330, phbA1 (VAPA_1c21440), phbA2 (VAPA_1c48890), VAPA_2c02260, VAPA_2c04820; acetyl-CoA acyltransferase: VAPA_1c09040, VAPA_1c26310.
* (S)-3-Hydroxy-3-methylglutaryl-CoA <=> (R)-Mevalonate. (R)-Mevalonate + CoA + 2 NAD+ <=> (S)-3-Hydroxy-3-methylglutaryl-CoA + 2 NADH + 2 H+ (R02081, EC 1.1.1.88). Catalysed by hydroxymethylglutaryl-CoA reductase: VAPA_1c00720.
* 1-Hydroxy-2-methyl-2-butenyl 4-diphosphate => Dimethylallyl diphosphate. Dimethylallyl diphosphate + 2 Oxidized ferredoxin + H2O <=> 1-Hydroxy-2-methyl-2-butenyl 4-diphosphate + 2 Reduced ferredoxin + 2 H+ (R08210, EC 1.17.7.4). Catalysed by 4-hydroxy-3-methylbut-2-en-1-yl diphosphate reductase: ispH.
* trans,trans-Farnesyl diphosphate => di-trans,poly-cis-Undecaprenyl diphosphate. trans,trans-Farnesyl diphosphate + 8 Isopentenyl diphosphate <=> di-trans,poly-cis-Undecaprenyl diphosphate + 8 Diphosphate (R06447, EC 2.5.1.31). Catalysed by undecaprenyl diphosphate synthase: uppS (VAPA_1c29490).
* trans,trans-Farnesyl diphosphate => all-trans-Octaprenyl diphosphate. trans,trans-Farnesyl diphosphate + 5 Isopentenyl diphosphate <=> all-trans-Octaprenyl diphosphate + 5 Diphosphate (R09248, EC 2.5.1.90). Catalysed by octaprenyl-diphosphate synthase: VAPA_1c43760.
* S-Farnesyl protein => Protein C-terminal S-farnesyl-L-cysteine. S-Farnesyl protein + H2O <=> Protein C-terminal S-farnesyl-L-cysteine + Peptide (R09845, EC 3.4.24.84). Catalysed by STE24 endopeptidase: VAPA_1c15740.
